Selenocysteinyl-tRNA(Sec) biosynthesis in Mycolicibacterium madagascariense

Class: Aminoacyl-tRNA biosynthesis. Proteins placed by automatic annotation (unreviewed entries).

Sub-pathway: L-seryl-tRNA(Sec) from L-serine and tRNA(Sec)
Step 1 of 1: serine--tRNA ligase (EC 6.1.1.11). Genes: serS (MMAD_51890, A0A7I7XP40)
  tRNA(Sec) + L-serine + ATP = L-seryl-tRNA(Sec) + AMP + diphosphate + H(+) [RHEA:42580]
  tRNA(Ser) + L-serine + ATP = L-seryl-tRNA(Ser) + AMP + diphosphate + H(+) [RHEA:12292]
